Organism: Desulfotruncus arcticus DSM 17038. Proteins placed by automatic annotation (unreviewed entries).

Sub-pathway: XMP from IMP
Step 1 of 1: IMP dehydrogenase (EC 1.1.1.205). Genes: guaB (SAMN05660649_01776, A0A1I2SD31)
  IMP + NAD(+) + H2O = XMP + NADH + H(+) [RHEA:11708]

Pathway: XMP biosynthesis via de novo pathway (purine metabolism) in Desulfotruncus arcticus DSM 17038.
